Purine nucleoside salvage in Maribacter stanieri

Class: Purine metabolism. Proteins placed by automatic annotation (unreviewed entries).

Other members. Genes: SAMN04488010_0242 (A0A1I6HDT2)
